Lipoprotein biosynthesis (N-acyl transfer) in Microscilla marina ATCC 23134

Class: Protein modification. Proteins placed by automatic annotation (unreviewed entries).

Member: apolipoprotein N-acyltransferase (EC 2.3.1.269). Genes: lnt (M23134_03105, A1ZG52)
  N-terminal S-1,2-diacyl-sn-glyceryl-L-cysteinyl-[lipoprotein] + a glycerophospholipid = N-acyl-S-1,2-diacyl-sn-glyceryl-L-cysteinyl-[lipoprotein] + a 2-acyl-sn-glycero-3-phospholipid + H(+) [RHEA:48228]
